Novobiocin biosynthesis - Microbacterium suwonense
KEGG pathway msuw00401
Organism: Microbacterium suwonense (Prokaryotes > Bacteria > Actinomycetota > Microbacterium)
Genes are placed on KEGG's reference pathway by orthology. The organism may not use every step.
Class: Metabolism > Biosynthesis of other secondary metabolites

[Reactions]
  L-Tyrosine <=> 3-(4-Hydroxyphenyl)pyruvate. L-Tyrosine + 2-Oxoglutarate <=> 3-(4-Hydroxyphenyl)pyruvate + L-Glutamate (R00734, EC 2.6.1.1, 2.6.1.9). Catalysed by aspartate aminotransferase: GCM10025863_32630; histidinol-phosphate aminotransferase: hisC (GCM10025863_04040), pat (GCM10025863_26830).
  Prephenate => 3-(4-Hydroxyphenyl)pyruvate. Prephenate + NAD+ <=> 3-(4-Hydroxyphenyl)pyruvate + CO2 + NADH + H+ (R01728, EC 1.3.1.12). Catalysed by prephenate dehydrogenase: GCM10025863_04520.
